A KEGG organism pathway
Organism: Flavobacterium gilvum (Prokaryotes > Bacteria > Bacteroidota > Flavobacterium)
The steps and any description are KEGG's general ones. This genome's genes are matched to them by orthology.

Reaction sequence 1 (genes listed for only part of it)
Step 1: UDP-N-acetyl-alpha-D-glucosamine => UDP-3-O-(3-hydroxytetradecanoyl)-N-acetylglucosamine. (3R)-3-Hydroxytetradecanoyl-[acyl-carrier protein] + UDP-N-acetyl-alpha-D-glucosamine <=> Acyl-carrier protein + UDP-3-O-(3-hydroxytetradecanoyl)-N-acetylglucosamine (R04567, EC 2.3.1.129). Catalysed by UDP-N-acetylglucosamine acyltransferase: EM308_12205.
Step 2: UDP-3-O-(3-hydroxytetradecanoyl)-N-acetylglucosamine => UDP-3-O-(3-hydroxytetradecanoyl)-D-glucosamine. UDP-3-O-(3-hydroxytetradecanoyl)-N-acetylglucosamine + H2O <=> UDP-3-O-(3-hydroxytetradecanoyl)-D-glucosamine + Acetate (R04587, EC 3.5.1.108). Catalysed by UDP-3-O-[3-hydroxymyristoyl] N-acetylglucosamine deacetylase / 3-hydroxyacyl-[acyl-carrier-protein] dehydratase: EM308_12210.
Step 3: UDP-3-O-(3-hydroxytetradecanoyl)-D-glucosamine => UDP-2,3-bis(3-hydroxytetradecanoyl)glucosamine. UDP-3-O-(3-hydroxytetradecanoyl)-D-glucosamine + (3R)-3-Hydroxytetradecanoyl-[acyl-carrier protein] <=> UDP-2,3-bis(3-hydroxytetradecanoyl)glucosamine + Acyl-carrier protein (R04550, EC 2.3.1.191). Catalysed by UDP-3-O-[3-hydroxymyristoyl] glucosamine N-acyltransferase: EM308_12195, EM308_12215.
Step 4: UDP-2,3-bis(3-hydroxytetradecanoyl)glucosamine => Lipid X. UDP-2,3-bis(3-hydroxytetradecanoyl)glucosamine + H2O <=> UMP + Lipid X (R04549, EC 3.6.1.54). Catalysed by UDP-2,3-diacylglucosamine hydrolase: EM308_02880.
Step 5: UDP-2,3-bis(3-hydroxytetradecanoyl)glucosamine + Lipid X => Lipid A disaccharide. UDP-2,3-bis(3-hydroxytetradecanoyl)glucosamine + Lipid X <=> UDP + Lipid A disaccharide (R04606, EC 2.4.1.182). Catalysed by lipid-A-disaccharide synthase: EM308_02040.
Step 6: Lipid A disaccharide => 2,3,2'3'-Tetrakis(3-hydroxytetradecanoyl)-D-glucosaminyl-1,6-beta-D-glucosamine 1,4'-bisphosphate. ATP + Lipid A disaccharide <=> ADP + 2,3,2'3'-Tetrakis(3-hydroxytetradecanoyl)-D-glucosaminyl-1,6-beta-D-glucosamine 1,4'-bisphosphate (R04657, EC 2.7.1.130). Catalysed by tetraacyldisaccharide 4'-kinase: EM308_00170.
Step 7: 2,3,2'3'-Tetrakis(3-hydroxytetradecanoyl)-D-glucosaminyl-1,6-beta-D-glucosamine 1,4'-bisphosphate => 3-Deoxy-D-manno-octulosonyl-lipid IV(A). 2,3,2'3'-Tetrakis(3-hydroxytetradecanoyl)-D-glucosaminyl-1,6-beta-D-glucosamine 1,4'-bisphosphate + CMP-3-deoxy-D-manno-octulosonate <=> 3-Deoxy-D-manno-octulosonyl-lipid IV(A) + CMP (R04658, EC 2.4.99.12). Catalysed by 3-deoxy-D-manno-octulosonic-acid transferase: EM308_06715.
Step 8: 3-Deoxy-D-manno-octulosonyl-lipid IV(A) => KDO2-lipid IVA. 3-Deoxy-D-manno-octulosonyl-lipid IV(A) + CMP-3-deoxy-D-manno-octulosonate <=> KDO2-lipid IVA + CMP (R05074, EC 2.4.99.13). Catalysed by 3-deoxy-D-manno-octulosonic-acid transferase: EM308_06715.
Step 9: KDO2-lipid IVA => Lauroyl-KDO2-lipid IV(A). Dodecanoyl-[acyl-carrier protein] + KDO2-lipid IVA <=> Lauroyl-KDO2-lipid IV(A) + Acyl-carrier protein (R05146, EC 2.3.1.241). Catalysed by Kdo2-lipid IVA lauroyltransferase/acyltransferase: EM308_12385.
Step 10: Lauroyl-KDO2-lipid IV(A) => KDO2-lipid A. Reaction R05075. No gene is listed for this step.

Further reactions
- Octadecanoyl-[acyl-carrier protein] + H. pylori KDO2-lipid IVA <=> Stearoyl-KDO2-lipid IVA + Acyl-carrier protein (R12193, EC 2.3.1.-). Catalysed by Kdo2-lipid IVA lauroyltransferase/acyltransferase: EM308_12385.
- 3-Deoxy-D-manno-octulosonyl-lipid IV(A) + CMP-3-deoxy-D-manno-octulosonate <=> Di[3-deoxy-D-manno-octulosonyl]-lipid IV(A) + CMP (R06285, EC 2.4.99.13). Catalysed by 3-deoxy-D-manno-octulosonic-acid transferase: EM308_06715.

This pathway is Lipopolysaccharide biosynthesis - Flavobacterium gilvum.
KEGG pathway fgl00540
Class: Metabolism > Glycan biosynthesis and metabolism
